Organism: Hydnomerulius pinastri MD-312. Proteins placed by automatic annotation (unreviewed entries).

Member: UDP-N-acetylglucosamine--dolichyl-phosphate N-acetylglucosaminephosphotransferase (EC 2.7.8.15). Genes: HYDPIDRAFT_90348 (A0A0C9W0X6)
  a di-trans,poly-cis-dolichyl phosphate + UDP-N-acetyl-alpha-D-glucosamine = an N-acetyl-alpha-D-glucosaminyl-diphospho-di-trans,poly-cis-dolichol + UMP [RHEA:13289]
Member: dolichyl-phosphate-mannose--protein mannosyltransferase (EC 2.4.1.109). Genes: HYDPIDRAFT_100766 (A0A0C9W8M8)
  a di-trans,poly-cis-dolichyl beta-D-mannosyl phosphate + L-seryl-[protein] = 3-O-(alpha-D-mannosyl)-L-seryl-[protein] + a di-trans,poly-cis-dolichyl phosphate + H(+) [RHEA:17377]
  a di-trans,poly-cis-dolichyl beta-D-mannosyl phosphate + L-threonyl-[protein] = 3-O-(alpha-D-mannosyl)-L-threonyl-[protein] + a di-trans,poly-cis-dolichyl phosphate + H(+) [RHEA:53396]
Member: dolichyl-phosphate beta-D-mannosyltransferase (EC 2.4.1.83). Genes: HYDPIDRAFT_99368 (A0A0C9WAF0)
  a di-trans,poly-cis-dolichyl phosphate + GDP-alpha-D-mannose = a di-trans,poly-cis-dolichyl beta-D-mannosyl phosphate + GDP [RHEA:21184]
Member: GDP-Man:Man2GlcNAc2-PP-dolichol alpha-1,6-mannosyltransferase (EC 2.4.1.257); GDP-Man:Man1GlcNAc2-PP-dolichol alpha-1,3-mannosyltransferase (EC 2.4.1.132). Genes: HYDPIDRAFT_92839 (A0A0C9VCQ5)
  an alpha-D-Man-(1->3)-beta-D-Man-(1->4)-beta-D-GlcNAc-(1->4)-alpha-D-GlcNAc-diphospho-di-trans,poly-cis-dolichol + GDP-alpha-D-mannose = an alpha-D-Man-(1->3)-[alpha-D-Man-(1->6)]-beta-D-Man-(1->4)-beta-D-GlcNAc-(1->4)-alpha-D-GlcNAc-diphospho-di-trans,poly-cis-dolichol + GDP + H(+) [RHEA:29519]
  a beta-D-Man-(1->4)-beta-D-GlcNAc-(1->4)-alpha-D-GlcNAc-diphospho-di-trans,poly-cis-dolichol + GDP-alpha-D-mannose = an alpha-D-Man-(1->3)-beta-D-Man-(1->4)-beta-D-GlcNAc-(1->4)-alpha-D-GlcNAc-diphospho-di-trans,poly-cis-dolichol + GDP + H(+) [RHEA:29515]
Member: GDP-Man:Man3GlcNAc2-PP-dolichol alpha-1,2-mannosyltransferase (EC 2.4.1.131). Genes: HYDPIDRAFT_101440 (A0A0C9W7X9)
  an alpha-D-Man-(1->3)-[alpha-D-Man-(1->6)]-beta-D-Man-(1->4)-beta-D-GlcNAc-(1->4)-alpha-D-GlcNAc-diphospho-di-trans,poly-cis-dolichol + 2 GDP-alpha-D-mannose = an alpha-D-Man-(1->2)-alpha-D-Man-(1->2)-alpha-D-Man-(1->3)-[alpha-D-Man-(1->6)]-beta-D-Man-(1->4)-beta-D-GlcNAc-(1->4)-alpha-D-GlcNAc-diphospho-di-trans,poly-cis-dolichol + 2 GDP + 2 H(+) [RHEA:29523]
Member: dolichyl-P-Man:Man7GlcNAc2-PP-dolichol alpha-1,6-mannosyltransferase (EC 2.4.1.260). Genes: HYDPIDRAFT_98923 (A0A0C9WAB6)
  an alpha-D-Man-(1->2)-alpha-D-Man-(1->2)-alpha-D-Man-(1->3)-[alpha-D-Man-(1->2)-alpha-D-Man-(1->3)-alpha-D-Man-(1->6)]-beta-D-Man-(1->4)-beta-D-GlcNAc-(1->4)-alpha-D-GlcNAc-diphospho-di-trans,poly-cis-dolichol + a di-trans,poly-cis-dolichyl beta-D-mannosyl phosphate = an alpha-D-Man-(1->2)-alpha-D-Man-(1->2)-alpha-D-Man-(1->3)-[alpha-D-Man-(1->2)-alpha-D-Man-(1->3)-[alpha-D-Man-(1->6)]-alpha-D-Man-(1->6)]-beta-D-Man-(1->4)-beta-D-GlcNAc-(1->4)-alpha-D-GlcNAc-diphospho-di-trans,poly-cis-dolichol + a di-trans,poly-cis-dolichyl phosphate + H(+) [RHEA:29535]
Member: dolichyl-phosphate-mannose--protein mannosyltransferase (EC 2.4.1.109). Genes: HYDPIDRAFT_177725 (A0A0C9W943)
  a di-trans,poly-cis-dolichyl beta-D-mannosyl phosphate + L-threonyl-[protein] = 3-O-(alpha-D-mannosyl)-L-threonyl-[protein] + a di-trans,poly-cis-dolichyl phosphate + H(+) [RHEA:53396]
  a di-trans,poly-cis-dolichyl beta-D-mannosyl phosphate + L-seryl-[protein] = 3-O-(alpha-D-mannosyl)-L-seryl-[protein] + a di-trans,poly-cis-dolichyl phosphate + H(+) [RHEA:17377]
Other members. Genes: HYDPIDRAFT_92606 (A0A0C9VYB3), HYDPIDRAFT_115667 (A0A0C9W4S1), HYDPIDRAFT_137596 (A0A0C9W4Z6), HYDPIDRAFT_101426 (A0A0C9W7X3), HYDPIDRAFT_90699 (A0A0C9WEV3)

Pathway: protein glycosylation (protein modification) in Hydnomerulius pinastri MD-312.
